Organism: Vigna radiata
Source: PlantRegMap
Method: promoter scan with the factor's binding motif, no further support

Genes with the motif in their promoter (161):
Vradi07g20700, Vradi07g17400, Vradi07g23120, Vradi02g13490, Vradi04g03770, Vradi0149s00120, Vradi0396s00010, Vradi05g08310, Vradi02g09180, Vradi0111s00390, Vradi05g00680, Vradi07g21380, Vradi07g11630, Vradi07g07700, Vradi02g10360, Vradi06g12540, Vradi05g06880, Vradi06g15530, Vradi04g00100, Vradi07g00730, Vradi03g03530, Vradi07g09540, Vradi08g10710, Vradi02g04400, Vradi11g00680,
Vradi08g07770, Vradi0223s00200, Vradi02g05960, Vradi0234s00010, Vradi04g09570, Vradi08g13680, Vradi08g09170, Vradi11g11200, Vradi06g15910, Vradi2291s00010, Vradi01g00370, Vradi10g02470, Vradi0091s00230, Vradi05g09540, Vradi01g00410, Vradi08g17470, Vradi07g19050, Vradi0083s01060, Vradi04g00270, Vradi06g15690, Vradi11g03190, Vradi09g02310, Vradi05g07710, Vradi02g03470, Vradi0154s00380,
Vradi07g09010, Vradi11g01260, Vradi05g12320, Vradi06g07030, Vradi0043s00010, Vradi01g05220, Vradi06g08740, Vradi0374s00100, Vradi0179s00070, Vradi06g09600, Vradi10g04250, Vradi03g00470, Vradi0298s00050, Vradi0968s00010, Vradi11g04080, Vradi09g03620, Vradi10g04580, Vradi0007s00810, Vradi05g21160, Vradi05g13660, Vradi05g21360, Vradi09g05310, Vradi09g07420, Vradi07g19570, Vradi03g03810,
Vradi05g21150, Vradi02g02490, Vradi07g27420, Vradi0417s00050, Vradi07g10600, Vradi07g17300, Vradi10g07300, Vradi0183s00150, Vradi06g14130, Vradi04g02180, Vradi11g09300, Vradi0100s00610, Vradi08g17440, Vradi06g07970, Vradi0023s00050, Vradi09g01510, Vradi07g20960, Vradi07g10780, Vradi01g00320, Vradi07g10540, Vradi07g02450, Vradi06g00960, Vradi06g14780, Vradi08g12140, Vradi0350s00020,
Vradi1635s00010, Vradi03g07510, Vradi11g01070, Vradi04g02400, Vradi01g10210, Vradi09g05500, Vradi0373s00130, Vradi0234s00080, Vradi09g03770, Vradi09g04040, Vradi06g15220, Vradi01g08030, Vradi03g05350, Vradi01g10310, Vradi07g26170, Vradi06g03200, Vradi06g10670, Vradi05g17890, Vradi0023s00080, Vradi02g09740, Vradi09g01040, Vradi04g05290, Vradi06g07850, Vradi07g19280, Vradi02g00880,
Vradi05g20450, Vradi0161s00380, Vradi07g09390, Vradi01g14240, Vradi03g01720, Vradi07g28410, Vradi02g01800, Vradi02g04350, Vradi10g07210, Vradi05g06980, Vradi10g00740, Vradi07g30060, Vradi07g09780, Vradi03g09700, Vradi02g06600, Vradi02g07030, Vradi0007s01440, Vradi05g23050, Vradi0212s00050, Vradi10g11490, Vradi0169s00110, Vradi05g04770, Vradi06g02380, Vradi02g12890, Vradi0416s00010,
Vradi03g03040, Vradi01g10790, Vradi0023s00400, Vradi04g07560, Vradi1636s00010, Vradi08g12660, Vradi07g16360, Vradi0149s00020, Vradi11g11450, Vradi07g15860, Vradi07g20040

Regulon: Vradi01g00920 targets
